L-arginine biosynthesis in Faucicola osloensis

Class: Amino-acid biosynthesis. Proteins placed by automatic annotation (unreviewed entries).

Sub-pathway: N(2)-acetyl-L-ornithine from L-glutamate
Step 1 of 4: amino-acid N-acetyltransferase (EC 2.3.1.1). Genes: argA (NCTC10465_00095, A0A378Q746)
  L-glutamate + acetyl-CoA = N-acetyl-L-glutamate + CoA + H(+) [RHEA:24292]
Step 1 of 4: amino-acid N-acetyltransferase (EC 2.3.1.1); glutamate N-acetyltransferase (EC 2.3.1.35). Genes: argJ (NCTC10465_01365, A0A378Q9V4)
  L-glutamate + acetyl-CoA = N-acetyl-L-glutamate + CoA + H(+) [RHEA:24292]
  N(2)-acetyl-L-ornithine + L-glutamate = N-acetyl-L-glutamate + L-ornithine [RHEA:15349]
Step 2 of 4: acetylglutamate kinase (EC 2.7.2.8). Genes: argB (NCTC10465_01661, A0A378QAJ7)
  N-acetyl-L-glutamate + ATP = N-acetyl-L-glutamyl 5-phosphate + ADP [RHEA:14629]
Step 3 of 4: N-acetyl-gamma-glutamyl-phosphate reductase (EC 1.2.1.38). Genes: argC (NCTC10465_00929, A0A0X8K5A8)
  N-acetyl-L-glutamate 5-semialdehyde + phosphate + NADP(+) = N-acetyl-L-glutamyl 5-phosphate + NADPH + H(+) [RHEA:21588]
Step 4 of 4: acetylornithine transaminase (EC 2.6.1.11). Genes: argD_1 (NCTC10465_01059, A0A378Q9W6)
  N(2)-acetyl-L-ornithine + 2-oxoglutarate = N-acetyl-L-glutamate 5-semialdehyde + L-glutamate [RHEA:18049]

Sub-pathway: carbamoyl phosphate from bicarbonate
Step 1 of 1: carbamoyl-phosphate synthase (glutamine-hydrolyzing) (EC 6.3.5.5). Genes: carA (NCTC10465_01895, A0A378QBI7)
  hydrogencarbonate + L-glutamine + 2 ATP + H2O = carbamoyl phosphate + L-glutamate + 2 ADP + phosphate + 2 H(+) [RHEA:18633]
  L-glutamine + H2O = L-glutamate + NH4(+) [RHEA:15889]
Step 1 of 1: carbamoyl-phosphate synthase (glutamine-hydrolyzing) (EC 6.3.5.5); carbamoyl-phosphate synthase (ammonia) (EC 6.3.4.16). Genes: carB (NCTC10465_01897, A0A378QB92)
  hydrogencarbonate + L-glutamine + 2 ATP + H2O = carbamoyl phosphate + L-glutamate + 2 ADP + phosphate + 2 H(+) [RHEA:18633]
  hydrogencarbonate + NH4(+) + 2 ATP = carbamoyl phosphate + 2 ADP + phosphate + 2 H(+) [RHEA:18029]

Sub-pathway: L-arginine from L-ornithine and carbamoyl phosphate
Step 2 of 3: argininosuccinate synthase (EC 6.3.4.5). Genes: argG (NCTC10465_01900, A0A378QCF4)
  L-citrulline + L-aspartate + ATP = 2-(N(omega)-L-arginino)succinate + AMP + diphosphate + H(+) [RHEA:10932]
Step 3 of 3: argininosuccinate lyase (EC 4.3.2.1). Genes: argH (NCTC10465_02012, A0A378QCR9)
  2-(N(omega)-L-arginino)succinate = fumarate + L-arginine [RHEA:24020]
